A KEGG organism pathway
Organism: Corynebacterium afermentans subsp. lipophilum (Prokaryotes > Bacteria > Actinomycetota > Corynebacterium)
Derived from the reference map by orthology, which does not show that the pathway is active here.

Reaction sequence 1:
(1) L-Glutamyl-tRNA(Glu) => (S)-4-Amino-5-oxopentanoate. L-Glutamyl-tRNA(Glu) + NADPH + H+ <=> (S)-4-Amino-5-oxopentanoate + tRNA(Glu) + NADP+ (R04109, EC 1.2.1.70). Catalysed by glutamyl-tRNA reductase: hemA (CAFEL_01145).
(2) (S)-4-Amino-5-oxopentanoate => 5-Aminolevulinate. 5-Aminolevulinate <=> (S)-4-Amino-5-oxopentanoate (R02272, EC 5.4.3.8). Catalysed by glutamate-1-semialdehyde 2,1-aminomutase: hemL (CAFEL_01210).
(3) 5-Aminolevulinate => Porphobilinogen. 2 5-Aminolevulinate <=> Porphobilinogen + 2 H2O (R00036, EC 4.2.1.24). Catalysed by porphobilinogen synthase: hemB (CAFEL_01160).
(4) Porphobilinogen => Hydroxymethylbilane. 4 Porphobilinogen + H2O <=> Hydroxymethylbilane + 4 Ammonia (R00084, EC 2.5.1.61). Catalysed by hydroxymethylbilane synthase: hemC (CAFEL_01150).
(5) Hydroxymethylbilane => Uroporphyrinogen III. Hydroxymethylbilane <=> Uroporphyrinogen III + H2O (R03165, EC 4.2.1.75). Catalysed by uroporphyrinogen III methyltransferase / synthase: nasF (CAFEL_01155).
(6) Uroporphyrinogen III => Coproporphyrinogen III. Uroporphyrinogen III <=> Coproporphyrinogen III + 4 CO2 (R03197, EC 4.1.1.37). Catalysed by uroporphyrinogen decarboxylase: hemE (CAFEL_01180).
(7) Coproporphyrinogen III => Coproporphyrin III. Coproporphyrinogen III + 3 Oxygen <=> Coproporphyrin III + 3 Hydrogen peroxide (R04178, EC 1.3.3.15). Catalysed by protoporphyrinogen/coproporphyrinogen III oxidase: hemY (CAFEL_01185).
(8) Coproporphyrin III => Fe-coproporphyrin III. Fe-coproporphyrin III + 2 H+ <=> Coproporphyrin III + Fe2+ (R11329, EC 4.99.1.9). Catalysed by protoporphyrin/coproporphyrin ferrochelatase: hemH (CAFEL_05790).
(9) Fe-coproporphyrin III => Heme. Fe-coproporphyrin III + 2 Hydrogen peroxide <=> Heme + 2 CO2 + 4 H2O (R11522, EC 1.3.98.5). Catalysed by hydrogen peroxide-dependent heme synthase: CAFEL_06395.

Reaction sequence 2 (genes listed for only part of it):
(1) L-Glutamate => L-Glutamyl-tRNA(Glu). tRNA(Glu) + L-Glutamate + ATP <=> L-Glutamyl-tRNA(Glu) + Diphosphate + AMP (R05578, EC 6.1.1.17). Catalysed by glutamyl-tRNA synthetase: gltX1 (CAFEL_00595), gltX2 (CAFEL_04915).
(2) L-Glutamyl-tRNA(Glu) => (S)-4-Amino-5-oxopentanoate. Reaction R04109 (hemA), as in step 1 of reaction sequence 1.
(3) (S)-4-Amino-5-oxopentanoate => 5-Aminolevulinate. Reaction R02272 (hemL), as in step 2 of reaction sequence 1.
(4) 5-Aminolevulinate => Porphobilinogen. Reaction R00036 (hemB), as in step 3 of reaction sequence 1.
(5) Porphobilinogen => Hydroxymethylbilane. Reaction R00084 (hemC), as in step 4 of reaction sequence 1.
(6) Hydroxymethylbilane => Uroporphyrinogen III. Reaction R03165 (nasF), as in step 5 of reaction sequence 1.
(7) Uroporphyrinogen III => Coproporphyrinogen III. Reaction R03197 (hemE), as in step 6 of reaction sequence 1.
(8) Coproporphyrinogen III => Protoporphyrinogen IX. Reaction R03220 or R06895. No gene is listed for this step.
(9) Protoporphyrinogen IX => Protoporphyrin. Protoporphyrinogen IX + 3 Oxygen <=> Protoporphyrin + 3 Hydrogen peroxide (R03222, EC 1.3.3.4). Catalysed by protoporphyrinogen/coproporphyrinogen III oxidase: hemY.
(10) Protoporphyrin => Heme. Protoporphyrin + Fe2+ <=> Heme + 2 H+ (R00310, EC 4.98.1.1). Catalysed by protoporphyrin/coproporphyrin ferrochelatase: hemH.

Further reactions:
  Uroporphyrinogen III => Precorrin 2. 2 S-Adenosyl-L-methionine + Uroporphyrinogen III <=> 2 S-Adenosyl-L-homocysteine + Precorrin 2 (R03194, EC 2.1.1.107). Catalysed by uroporphyrin-III C-methyltransferase: sumT (CAFEL_06905); uroporphyrinogen III methyltransferase / synthase: nasF.
  Dimethylbenzimidazole => N1-(5-Phospho-alpha-D-ribosyl)-5,6-dimethylbenzimidazole. Nicotinate D-ribonucleotide + Dimethylbenzimidazole <=> Nicotinate + N1-(5-Phospho-alpha-D-ribosyl)-5,6-dimethylbenzimidazole + H+ (R04148, EC 2.4.2.21). Catalysed by nicotinate-nucleotide--dimethylbenzimidazole phosphoribosyltransferase: cobU (CAFEL_07585).
  N1-(5-Phospho-alpha-D-ribosyl)-5,6-dimethylbenzimidazole => alpha-Ribazole. N1-(5-Phospho-alpha-D-ribosyl)-5,6-dimethylbenzimidazole + H2O <=> alpha-Ribazole + Orthophosphate (R04594, EC 3.1.3.73). Catalysed by ribonuclease H / adenosylcobalamin/alpha-ribazole phosphatase: pspA2 (CAFEL_07750).
  Uroporphyrinogen I => Coproporphyrinogen I. Uroporphyrinogen I <=> Coproporphyrinogen I + 4 CO2 (R04972, EC 4.1.1.37). Catalysed by uroporphyrinogen decarboxylase: hemE.
  Fe2+ => Fe3+. Oxygen + 4 Fe2+ + 4 H+ <=> 4 Fe3+ + 2 H2O (R00078, EC 1.16.3.1). Catalysed by multicopper oxidase: copA1 (CAFEL_10315).
  Heme => Heme O. Heme + H2O + trans,trans-Farnesyl diphosphate <=> Heme O + Diphosphate (R07411, EC 2.5.1.141). Catalysed by heme o synthase: ctaB (CAFEL_05925).
  Heme O => Heme A. Heme O + H2O + 2 Acceptor <=> Heme A + 2 Reduced acceptor (R07412, EC 1.17.99.9). Catalysed by heme a synthase: ctaA (CAFEL_05915).

Compounds on the reference map, across all species:
L-Glutamate; Heme; Glycine; L-Threonine; Cobamide coenzyme; 5-Aminolevulinate; Bilirubin; Biliverdin; Cytochrome c; Cob(II)alamin; Siroheme; Cob(I)alamin; Porphobilinogen; Aquacob(III)alamin; Hydroxymethylbilane; Uroporphyrinogen III; Protoporphyrinogen IX; Hemoglobin; Chlorophyllide; Protoporphyrin; Precorrin 2; Uroporphyrin III; 4,5-Dioxopentanoate; Cyanocobalamin; Protochlorophyllide; L-Glutamyl-tRNA(Glu); Transferrin[Fe(II)]2; Dimethylbenzimidazole; Transferrin[Fe(III)]2; (R)-1-Aminopropan-2-ol; Coproporphyrinogen III; Aminoimidazole ribotide; Magnesium protoporphyrin; (S)-4-Amino-5-oxopentanoate; D-1-Aminopropan-2-ol O-phosphate; Magnesium protoporphyrin monomethyl ester; N1-(5-Phospho-alpha-D-ribosyl)-5,6-dimethylbenzimidazole; Chlorophyll a; Chlorophyll b; Uroporphyrinogen I; Uroporphyrin I; Coproporphyrinogen I; Coproporphyrin I; Coproporphyrin III; Precorrin 3A; Cobyrinate; Cobinamide; alpha-Ribazole; Coenzyme F430; Sirohydrochlorin; Apoferritin; Apotransferrin; Oxyhemoglobin; Myoglobin; Cytochrome a; Catalase; Peroxidase; (3Z)-Phycocyanobilin; Bilirubin beta-diglucuronide; L-Urobilinogen; I-Urobilinogen; D-Urobilinogen; L-Urobilin; Urobilin; D-Urobilin; Pheophytin a; Bacteriopheophytin; (3Z)-Phycoerythrobilin; (3Z)-Phytochromobilin; Precorrin 6Y; Precorrin 6X; Hydrogenobyrinate; Precorrin 3B; Precorrin 4; Precorrin 8X; Precorrin 5; Hydrogenobyrinate a,c diamide; Cob(II)yrinate a,c diamide; Cob(I)yrinate a,c diamide; Adenosyl cobyrinate a,c diamide; Adenosyl cobyrinate hexaamide; Adenosyl cobinamide; Adenosyl cobinamide phosphate; Adenosine-GDP-cobinamide; Bacteriochlorophyll a; Bacteriochlorophyll b; Cobalt-sirohydrochlorin; Cobalt-precorrin 4; Cobalt-precorrin 6; Cobalt-dihydro-precorrin 6; Cobalt-precorrin 8; 15,16-Dihydrobiliverdin; 13(1)-Hydroxy-magnesium-protoporphyrin IX 13-monomethyl ester; 13(1)-Oxo-magnesium-protoporphyrin IX 13-monomethyl ester; Divinylprotochlorophyllide; Divinyl chlorophyllide a; Divinylchlorophyll a; Zn-Bacteriochlorophyll a; L-Threonine O-3-phosphate; Fe2+; Fe3+; Heme A; Heme O; Cobalt-precorrin 5A; Cobalt-precorrin 5B; Cobalt-precorrin 7; 7(1)-Hydroxychlorophyllide a; Chlorophyllide b; Cobalt-factor III; Pheophorbide a; Red chlorophyll catabolite; Pyropheophorbide a; Primary fluorescent chlorophyll catabolite; 7(1)-Hydroxychlorophyll a; 3-Vinylbacteriochlorophyllide a; 3-Hydroxyethylbacteriochlorophyllide a; 3-Hydroxyethylchlorophyllide a; Bacteriochlorophyllide a; Bacteriochlorophyllide b; 8-Ethyl-12-methyl-3-vinylbacteriochlorophyllide d; Bacteriochlorophyllide d; Bacteriochlorophyllide c; Bacteriochlorophyll d; Bacteriochlorophyll c; Ferritin; 5-Oxo-delta-bilirubin; Geranylgeranyl bacteriochlorophyllide a; Fe-coproporphyrin III; 8,12-Diethyl-3-vinylbacteriochlorophyllide d; 12-Ethyl-8-propyl-3-vinylbacteriochlorophyllide d; 12-Ethyl-8-isobutyl-3-vinylbacteriochlorophyllide d; 8-Ethyl-12-methylbacteriochlorophyllide d; 8,12-Diethylbacteriochlorophyllide d; 12-Ethyl-8-propylbacteriochlorophyllide d; 12-Ethyl-8-isobutylbacteriochlorophyllide d; Geranylgeranyl bacteriochlorophyllide b; Nickel-sirohydrochlorin; Nickel-sirohydrochlorin a,c-diamide; 15,17(3)-Seco-F430-17(3)-acid; Bacteriochlorophyllide e; Biliverdin-IX-delta; Biliverdin-IX-beta; 5-Hydroxybenzimidazole; 12,18-Didecarboxysiroheme; Dihydro-heme d1; Heme d1; 5-Methoxybenzimidazole; 5-Methoxy-6-methylbenzimidazole

This pathway is Porphyrin metabolism - Corynebacterium afermentans subsp. lipophilum.
KEGG pathway cafe00860
Class: Metabolism > Metabolism of cofactors and vitamins

Porphyrins are a group of chemical compounds with the backbone ring structure consisting of four linked pyrrole units. Metal complexes of porphyrins, as well as those of corrinoids with the one-carbon shorter ring structure, play important biological roles. They include iron-containing heme, magnesium-containing chlorophyll, nickel-containing coenzyme F430 and cobalt-containing cobamide (such as vitamin B12 coenzyme) as shown in this map.

Modules complete in this genome:
  Heme biosynthesis, bacteria, glutamyl-tRNA => coproporphyrin III => heme (M00926)

Related pathways:
  Purine metabolism; Alanine, aspartate and glutamate metabolism; Glycine, serine and threonine metabolism; Riboflavin metabolism
